L-proline biosynthesis in Sphingomonas lutea

Class: Amino-acid biosynthesis. Proteins placed by automatic annotation (unreviewed entries).

Sub-pathway: L-proline from L-glutamate 5-semialdehyde
Step 1 of 1: pyrroline-5-carboxylate reductase (EC 1.5.1.2). Genes: proC (H9L13_09575, A0A7G9SGC3)
  L-proline + NADP(+) = (S)-1-pyrroline-5-carboxylate + NADPH + 2 H(+) [RHEA:14109]
  L-proline + NAD(+) = (S)-1-pyrroline-5-carboxylate + NADH + 2 H(+) [RHEA:14105]
